Protein export - Aminobacter sp. MSH1
KEGG pathway amih03060
Organism: Aminobacter sp. MSH1 (Prokaryotes > Bacteria > Alphaproteobacteria > Aminobacter)
Derived from the reference map by orthology, which does not show that the pathway is active here.
Class: Genetic Information Processing > Folding, sorting and degradation

[Genes]
CO731_01880: preprotein translocase subunit SecA [K03070; EC 7.4.2.8]
secB (CO731_00924): Protein-export protein SecB [K03071]
CO731_03592: preprotein translocase subunit SecE [K03073]
secG (CO731_03367): Preprotein translocase band 1 subunit [K03075]
CO731_03557: preprotein translocase subunit SecY [K03076]
lepB (CO731_04300): Signal peptidase I [K03100; EC 3.4.21.89]
lspA (CO731_00222): Lipoprotein signal peptidase [K03101; EC 3.4.23.36]
ffh (CO731_00967): p48 [K03106; EC 3.6.5.4]
ftsY (CO731_01067): Signal recognition particle receptor FtsY [K03110]
tatA (CO731_03751): Sec-independent protein translocase protein TatA [K03116]
tatB (CO731_03750): Sec-independent protein translocase protein TatB [K03117]
tatC (CO731_03749): Sec-independent protein translocase protein TatC [K03118]
CO731_03743: preprotein translocase subunit YajC [K03210]
yidC (CO731_05202): Oxa1Ec [K03217]
CO731_03742: bifunctional preprotein translocase subunit SecD/SecF [K12257]
